aerobic respiration I (cytochrome c) in Chlorella ohadii
Subsystem of Chlorella Ohadii GEM (fayazsoleymani/c_ohadii_GEM), a genome-scale metabolic model of Chlorella ohadii. It holds 4 reactions and 3 genes.
The model file names no subsystems; reactions are grouped by the subsystem or pathway that their identifiers have in BiGG, VMH, KEGG or MetaCyc, so a group may be only a fragment of its pathway.

1. 6-O-cis-methoxy-mycolyl-trehalose-6-phosphate phosphohydrolase;6-O-cis-methoxy-mycolyl-trehalose-6-phosphatase (RXN1G-1436), EC 3.1.3.12
   6-O-cis-methoxy-mycolyl-trehalose 6-phosphate + H2O -> trehalose-cis-methoxy-mono-mycolate + phosphate  (cytoplasm)
   Genes: KAI7845968.1

2. quinone reductase;quinone oxidoreductase;NAD(P)H dehydrogenase (quinone);NAD(P)H:quinone oxidoreductase (NQOR-RXN), EC 1.6.5.2
   ETR-Quinones + NADH-P-OR-NOP + H+ -> ETR-Quinols + NAD-P-OR-NOP  (cytoplasm)
   Genes: KAI7836442.1

3. 2-succinyl-6-hydroxy-2,4-cyclohexadiene-1-carboxylate synthase;2-succinyl-5-enolpyruvyl-6-hydroxy-3-cyclohexene-1-carboxylate synthase (2.5.1.64-RXN), EC 2.2.1.9
   isochorismate [chloroplast] + H+ [chloroplast] + 2-oxoglutarate [chloroplast] + 7.78772e-05 prot_KAI7845624.1 [0] -> 2-succinyl-5-enolpyruvoyl-6-hydroxy-3-cyclohexene-1-carboxylate [chloroplast] + CO2 [chloroplast]
   Genes: KAI7839010.1
   KEGG R08165

4. tRXN_C05696_cy_ch
   3'-Phosphoadenylylselenate [cytoplasm] -> 3'-Phosphoadenylylselenate [chloroplast]